Carbohydrate-active enzymes of one genome, by CAZy family (locus or protein name [GenBank protein]).
Glycoside Hydrolases (GH) in 57 proteins; GlycosylTransferases (GT) in 68 proteins; Carbohydrate Esterases (CE) in 2 proteins; Auxiliary Activitys (AA) in 7 proteins; Carbohydrate-Binding Modules (CBM) in 14 proteins

GH5 (5): SPAR_B01580 [QHS71619.1]; SPAR_L03190 [QHS75011.1]; SPAR_O03160 [QHS76288.1]; SPAR_D04570 [QHS72458.1]; SPAR_I01630 [QHS74016.1]
GH13 (7): SPAR_J00080 [QHS74056.1]; SPAR_G04960 [QHS73586.1]; SPAR_O00030 [QHS75975.1]; SPAR_I00030 [QHS73856.1]; SPAR_G05020 [QHS73592.1]; SPAR_G04930 [QHS73583.1]; SPAR_J00030 [QHS74051.1]
GH13+GH133 (1): SPAR_P04260 [QHS76891.1]
GH15 (1): SPAR_I00700 [QHS73923.1]
GH16 (3): SPAR_P04020 [QHS76867.1]; SPAR_G04020 [QHS73492.1]; SPAR_G03590 [QHS73449.1]
GH17 (4): SPAR_G04850 [QHS73575.1]; SPAR_M04210 [QHS75576.1]; SPAR_G02070 [QHS73297.1]; SPAR_G04880 [QHS73578.1]
GH18 (1): SPAR_D05590 [QHS72560.1]
GH18+CBM19 (1): SPAR_L03070 [QHS74999.1]
GH28 (1): SPAR_J03290 [QHS74377.1]
GH31 (1): SPAR_B03240 [QHS71785.1]
GH32 (1): SPAR_I00080 [QHS73861.1]
GH37 (2): SPAR_B01050 [QHS71566.1]; SPAR_D02240 [QHS72225.1]
GH38 (1): SPAR_G00950 [QHS73185.1]
GH47 (3): SPAR_H02460 [QHS73841.1]; SPAR_L01130 [QHS74802.1]; SPAR_J03070 [QHS74355.1]
GH63 (1): SPAR_G02080 [QHS73298.1]
GH65 (1): SPAR_P02870 [QHS76752.1]
GH72 (3): SPAR_O01190 [QHS76091.1]; SPAR_M03310 [QHS75486.1]; SPAR_O00250 [QHS75997.1]
GH72+CBM43 (2): SPAR_L03560 [QHS75048.1]; SPAR_M04230 [QHS75578.1]
GH76 (2): SPAR_K01650 [QHS74548.1]; SPAR_M03550 [QHS75510.1]
GH81 (2): SPAR_N03680 (fragment) [QHS75966.1]; SPAR_L01910 [QHS74880.1]
GH132 (5): SPAR_N02430 [QHS75841.1]; SPAR_J00930 [QHS74141.1]; SPAR_I00470 [QHS73900.1]; SPAR_K02470 [QHS74630.1]; SPAR_M03610 [QHS75516.1]
GHnc (5): SPAR_B01800 [QHS71641.1]; SPAR_D02710 [QHS72272.1]; SPAR_D06950 [QHS72695.1]; SPAR_C00210 [QHS71876.1]; SPAR_M03120 [QHS75467.1]
GT1 (3): SPAR_B01730 [QHS71634.1]; SPAR_G01910 [QHS73281.1]; SPAR_L02230 [QHS74915.1]
GT2 (5): SPAR_B01410 [QHS71602.1]; SPAR_P00490 [QHS76514.1]; SPAR_P04250 [QHS76890.1]; SPAR_N01300 [QHS75729.1]; SPAR_B01270 [QHS71588.1]
GT3 (2): SPAR_L02830 [QHS74975.1]; SPAR_F00750 [QHS73047.1]
GT4 (3): SPAR_G01760 [QHS73266.1]; SPAR_P00990 [QHS76564.1]; SPAR_N02590 [QHS75857.1]
GT8 (3): SPAR_J00740 [QHS74122.1]; SPAR_K02620 [QHS74645.1]; SPAR_O04280 [QHS76400.1]
GT15 (9): SPAR_J00720 [QHS74120.1]; SPAR_P02120 [QHS76677.1]; SPAR_K02650 [QHS74648.1]; SPAR_O02340 [QHS76206.1]; SPAR_N02770 [QHS75875.1]; SPAR_D06610 [QHS72661.1]; SPAR_B02980 [QHS71759.1]; SPAR_B03050 [QHS71766.1]; SPAR_I00820 [QHS73935.1]
GT20 (4): SPAR_M00340 [QHS75189.1]; SPAR_B02250 [QHS71686.1]; SPAR_D02900 [QHS72291.1]; SPAR_M03760 [QHS75531.1]
GT22 (4): SPAR_O02780 [QHS76250.1]; SPAR_N01060 [QHS75705.1]; SPAR_N03310 [QHS75929.1]; SPAR_G01070 [QHS73197.1]
GT24 (1): SPAR_O04410 [QHS76413.1]
GT32 (4): SPAR_P02090 [QHS76674.1]; SPAR_J02560 [QHS74304.1]; SPAR_B02600 [QHS71721.1]; SPAR_G01980 [QHS73288.1]
GT33 (1): SPAR_B02110 [QHS71672.1]
GT34 (2): SPAR_J00340 [QHS74082.1]; SPAR_D04420 [QHS72443.1]
GT35 (1): SPAR_P04030 [QHS76868.1]
GT39 (7): SPAR_D01420 [QHS72143.1]; SPAR_D01410 [QHS72142.1]; SPAR_D04980 [QHS72499.1]; SPAR_O04290 [QHS76401.1]; SPAR_A00420 [QHS71418.1]; SPAR_G04120 [QHS73502.1]; SPAR_J03200 [QHS74368.1]
GT48 (3): SPAR_L03550 [QHS75047.1]; SPAR_G02600 [QHS73350.1]; SPAR_M04220 [QHS75577.1]
GT50 (1): SPAR_J02040 [QHS74252.1]
GT57 (2): SPAR_O01490 [QHS76121.1]; SPAR_O02060 [QHS76178.1]
GT58 (1): SPAR_B00280 [QHS71489.1]
GT59 (1): SPAR_G04380 [QHS73528.1]
GT62 (3): SPAR_M00190 [QHS75174.1]; SPAR_P02160 [QHS76681.1]; SPAR_E00370 [QHS72748.1]
GT66 (1): SPAR_G02120 [QHS73302.1]
GT71 (6): SPAR_I01430 [QHS73996.1]; SPAR_N03610 [QHS75959.1]; SPAR_G00040 [QHS73094.1]; SPAR_E00700 [QHS72781.1]; SPAR_J00310 [QHS74079.1]; SPAR_B01190 [QHS71580.1]
GT76 (1): SPAR_B01080 [QHS71569.1]
CE4 (2): SPAR_L03270 [QHS75019.1]; SPAR_L03250 [QHS75017.1]
AA1 (3): SPAR_M01770 [QHS75332.1]; SPAR_F00220 [QHS72994.1]; SPAR_D06810 [QHS72681.1]
AA2 (1): SPAR_K02700 [QHS74653.1]
AA6 (3): SPAR_C00620 [QHS71917.1]; SPAR_D02520 [QHS72253.1]; SPAR_B01540 [QHS71615.1]
CBM18+GH16 (2): SPAR_E00330 [QHS72744.1]; SPAR_L02450 [QHS74937.1]
CBM21 (4): SPAR_I01140 [QHS73967.1]; SPAR_O03050 [QHS76277.1]; SPAR_L02970 [QHS74989.1]; SPAR_E01270 [QHS72838.1]
CBM48 (4): SPAR_G00500 [QHS73140.1]; SPAR_E00980 [QHS72809.1]; SPAR_H01870 [QHS73782.1]; SPAR_N01460 [QHS75745.1]
CBM48+GH13 (1): SPAR_E00590 [QHS72770.1]

Together, these records describe Saccharomyces paradoxus CBS432.